EMBL GEMs Bacillus bataviensis LMG 21833: Glycerolipid metabolism
Organism: Bacillus bataviensis LMG 21833
3 reactions and 6 genes.
The model file names no subsystems; reactions are grouped by the subsystem or pathway that their identifiers have in BiGG, VMH, KEGG or MetaCyc, so a group may be only a fragment of its pathway.

1. Alcohol dehydrogenase  glycerol  NADP (ALCD19y), EC 1.1.1.72
   D-Glyceraldehyde + H+ + NADPH => Glycerol + NADP+  (cytosol)
   Genes: WP_007084950.1 or WP_007085157.1

2. Dihydroxyacetone kinase (DHAK), EC 2.7.1.29
   ATP + Dihydroxyacetone => ADP + Dihydroxyacetone phosphate + H+  (cytosol)
   Genes: WP_007086970.1

3. D-Glyceraldehyde dehydrogenase (GLYALDDr), EC 1.2.1.3
   D-Glyceraldehyde + H2O + NAD+ => (R)-Glycerate + 2 H+ + NADH  (cytosol)
   Genes: WP_007085063.1 or WP_007085488.1 or WP_007087013.1

Genes: WP_007084950.1, WP_007085157.1, WP_007086970.1, WP_007085063.1, WP_007085488.1, WP_007087013.1